Pathway: Purine metabolism - Trichogramma pretiosum
KEGG pathway tpre00230
Organism: Trichogramma pretiosum (Eukaryotes > Animals > Insects > Hymenoptera)
Genes are placed on KEGG's reference pathway by orthology. The organism may not use every step.
Class: Metabolism > Nucleotide metabolism

## De novo purine biosynthesis, PRPP + glutamine => IMP (module M00048, complete in this genome)
(1) 5-Phospho-alpha-D-ribose 1-diphosphate + L-Glutamine => 5-Phosphoribosylamine. 5-Phosphoribosylamine + Diphosphate + L-Glutamate <=> L-Glutamine + 5-Phospho-alpha-D-ribose 1-diphosphate + H2O (R01072, EC 2.4.2.14). Catalysed by amidophosphoribosyltransferase: 106655594.
(2) 5-Phosphoribosylamine => 5'-Phosphoribosylglycinamide. ATP + 5-Phosphoribosylamine + Glycine <=> ADP + Orthophosphate + 5'-Phosphoribosylglycinamide (R04144, EC 6.3.4.13). Catalysed by phosphoribosylamine--glycine ligase / phosphoribosylglycinamide formyltransferase / phosphoribosylformylglycinamidine cyclo-ligase: Gart (106649860).
(3) 5'-Phosphoribosylglycinamide => 5'-Phosphoribosyl-N-formylglycinamide. 10-Formyltetrahydrofolate + 5'-Phosphoribosylglycinamide <=> Tetrahydrofolate + 5'-Phosphoribosyl-N-formylglycinamide (R04325, EC 2.1.2.2). Catalysed by phosphoribosylamine--glycine ligase / phosphoribosylglycinamide formyltransferase / phosphoribosylformylglycinamidine cyclo-ligase: Gart.
(4) 5'-Phosphoribosyl-N-formylglycinamide => 2-(Formamido)-N1-(5'-phosphoribosyl)acetamidine. ATP + 5'-Phosphoribosyl-N-formylglycinamide + L-Glutamine + H2O <=> ADP + Orthophosphate + 2-(Formamido)-N1-(5'-phosphoribosyl)acetamidine + L-Glutamate (R04463, EC 6.3.5.3). Catalysed by phosphoribosylformylglycinamidine synthase: Pfas (106653033).
(5) 2-(Formamido)-N1-(5'-phosphoribosyl)acetamidine => Aminoimidazole ribotide. ATP + 2-(Formamido)-N1-(5'-phosphoribosyl)acetamidine <=> ADP + Orthophosphate + Aminoimidazole ribotide (R04208, EC 6.3.3.1). Catalysed by phosphoribosylamine--glycine ligase / phosphoribosylglycinamide formyltransferase / phosphoribosylformylglycinamidine cyclo-ligase: Gart.
(6) Aminoimidazole ribotide => 5-Carboxyamino-1-(5-phospho-D-ribosyl)imidazole. Reaction R07404. No gene is listed for this step.
(7) 5-Carboxyamino-1-(5-phospho-D-ribosyl)imidazole <=> 1-(5-Phospho-D-ribosyl)-5-amino-4-imidazolecarboxylate. Reaction R07405. No gene is listed for this step.
Alternative to steps 6-7: Aminoimidazole ribotide <=> 1-(5-Phospho-D-ribosyl)-5-amino-4-imidazolecarboxylate. 1-(5-Phospho-D-ribosyl)-5-amino-4-imidazolecarboxylate <=> Aminoimidazole ribotide + CO2 (R04209, EC 4.1.1.21). Catalysed by phosphoribosylaminoimidazole carboxylase / phosphoribosylaminoimidazole-succinocarboxamide synthase: Paics (106655517).
(8) 1-(5-Phospho-D-ribosyl)-5-amino-4-imidazolecarboxylate <=> 1-(5'-Phosphoribosyl)-5-amino-4-(N-succinocarboxamide)-imidazole. ATP + 1-(5-Phospho-D-ribosyl)-5-amino-4-imidazolecarboxylate + L-Aspartate <=> ADP + Orthophosphate + 1-(5'-Phosphoribosyl)-5-amino-4-(N-succinocarboxamide)-imidazole (R04591, EC 6.3.2.6). Catalysed by phosphoribosylaminoimidazole carboxylase / phosphoribosylaminoimidazole-succinocarboxamide synthase: Paics.
(9) 1-(5'-Phosphoribosyl)-5-amino-4-(N-succinocarboxamide)-imidazole <=> 1-(5'-Phosphoribosyl)-5-amino-4-imidazolecarboxamide. 1-(5'-Phosphoribosyl)-5-amino-4-(N-succinocarboxamide)-imidazole <=> Fumarate + 1-(5'-Phosphoribosyl)-5-amino-4-imidazolecarboxamide (R04559, EC 4.3.2.2). Catalysed by adenylosuccinate lyase: Adsl (106659154).
(10) 1-(5'-Phosphoribosyl)-5-amino-4-imidazolecarboxamide => 1-(5'-Phosphoribosyl)-5-formamido-4-imidazolecarboxamide. 10-Formyltetrahydrofolate + 1-(5'-Phosphoribosyl)-5-amino-4-imidazolecarboxamide <=> Tetrahydrofolate + 1-(5'-Phosphoribosyl)-5-formamido-4-imidazolecarboxamide (R04560, EC 2.1.2.3). Catalysed by phosphoribosylaminoimidazolecarboxamide formyltransferase / IMP cyclohydrolase: 106659419.
(11) 1-(5'-Phosphoribosyl)-5-formamido-4-imidazolecarboxamide <=> IMP. IMP + H2O <=> 1-(5'-Phosphoribosyl)-5-formamido-4-imidazolecarboxamide (R01127, EC 3.5.4.10). Catalysed by phosphoribosylaminoimidazolecarboxamide formyltransferase / IMP cyclohydrolase: 106659419.

## Adenine ribonucleotide degradation, AMP => Urate (module M00958, complete in this genome)
(1) AMP => IMP. AMP + H2O <=> IMP + Ammonia (R00181, EC 3.5.4.6). Catalysed by AMP deaminase: AMPdeam (106660514).
(2) IMP => Inosine. IMP + H2O <=> Inosine + Orthophosphate (R01126, EC 3.1.3.5). Catalysed by 5'-nucleotidase: Nt5b (106657082); 5'-nucleotidase: 106658938.
(3) From the substrate of step 1: AMP => Adenosine. AMP + H2O <=> Adenosine + Orthophosphate (R00183, EC 3.1.3.5). Catalysed by 5'-nucleotidase: Nt5b; 5'-nucleotidase: 106658938.
(4) Adenosine => Inosine. Adenosine + H2O <=> Inosine + Ammonia (R01560, EC 3.5.4.4). Catalysed by adenosine deaminase CECR1: 106659994, 111693757, 106651428, 106651576, 106659993, 106660105.
(5) Inosine <=> Hypoxanthine. Inosine + Orthophosphate <=> Hypoxanthine + alpha-D-Ribose 1-phosphate (R01863, EC 2.4.2.1). Catalysed by purine-nucleoside phosphorylase: 106653566.
(6) Hypoxanthine => Xanthine. Hypoxanthine + NAD+ + H2O <=> Xanthine + NADH + H+ (R01768, EC 1.17.1.4). Catalysed by xanthine dehydrogenase/oxidase: ry (106652196), 106652199, 106652303, 106650835, 106650936. Alternatively: Hypoxanthine + Oxygen + H2O <=> Xanthine + Hydrogen peroxide (R01769, EC 1.17.3.2). Catalysed by xanthine dehydrogenase/oxidase: ry, 106652199, 106652303, 106650835, 106650936.
(7) Xanthine => Urate. Xanthine + NAD+ + H2O <=> Urate + NADH + H+ (R02103, EC 1.17.1.4). Catalysed by xanthine dehydrogenase/oxidase: ry, 106652199, 106652303, 106650835, 106650936. Alternatively: Xanthine + H2O + Oxygen <=> Urate + Hydrogen peroxide (R02107, EC 1.17.3.2). Catalysed by xanthine dehydrogenase/oxidase: ry, 106652199, 106652303, 106650835, 106650936.

## Purine degradation, xanthine => urea (module M00546, complete in this genome)
(1) Xanthine => Urate. Reaction R02103 (ry, 106652199, 106652303, 106650835, 106650936), as in step 7 of module M00958. Alternatively: Reaction R02107 (ry, 106652199, 106652303, 106650835, 106650936), as in step 7 of module M00958.
(2) Urate => 5-Hydroxyisourate. Urate + Oxygen + H2O <=> 5-Hydroxyisourate + Hydrogen peroxide (R02106, EC 1.7.3.3). Catalysed by urate oxidase: 106660479.
(3) 5-Hydroxyisourate => 5-Hydroxy-2-oxo-4-ureido-2,5-dihydro-1H-imidazole-5-carboxylate. 5-Hydroxyisourate + H2O <=> 5-Hydroxy-2-oxo-4-ureido-2,5-dihydro-1H-imidazole-5-carboxylate (R06601, EC 3.5.2.17). Catalysed by 5-hydroxyisourate hydrolase: 106651415.
(4) 5-Hydroxy-2-oxo-4-ureido-2,5-dihydro-1H-imidazole-5-carboxylate => (S)-Allantoin. 5-Hydroxy-2-oxo-4-ureido-2,5-dihydro-1H-imidazole-5-carboxylate <=> (S)-Allantoin + CO2 (R06604, EC 4.1.1.97). Catalysed by 2-oxo-4-hydroxy-4-carboxy-5-ureidoimidazoline decarboxylase: 106650873.
(5) (S)-Allantoin <=> Allantoate. (S)-Allantoin + H2O <=> Allantoate (R02425, EC 3.5.2.5). Catalysed by allantoinase: 106649794.
(6) Allantoate <=> Urea. Allantoate + H2O <=> (S)-Ureidoglycolate + Urea (R02422, EC 3.5.3.4). Catalysed by allantoicase: 106648053.

## Adenine ribonucleotide biosynthesis, IMP => ADP,ATP (module M00049, complete in this genome)
(1) IMP => N6-(1,2-Dicarboxyethyl)-AMP. GTP + IMP + L-Aspartate <=> GDP + Orthophosphate + N6-(1,2-Dicarboxyethyl)-AMP (R01135, EC 6.3.4.4). Catalysed by adenylosuccinate synthase: Adss (106650784).
(2) N6-(1,2-Dicarboxyethyl)-AMP => AMP. N6-(1,2-Dicarboxyethyl)-AMP <=> Fumarate + AMP (R01083, EC 4.3.2.2). Catalysed by adenylosuccinate lyase: Adsl.
(3) AMP <=> ADP. ATP + AMP <=> 2 ADP (R00127, EC 2.7.4.3). Catalysed by adenylate kinase: Ak1 (106657157), Ak2 (106658191); adenylate kinase: Ak6 (106654396); adenylate/nucleoside-diphosphate kinase: 111694540. Alternatively: Nucleoside triphosphate + AMP <=> NDP + ADP (R00333, EC 2.7.4.10). Catalysed by nucleoside-triphosphate--adenylate kinase: Ak3 (106654294), 106656322.
(4) ADP <=> ATP. ATP + NDP <=> ADP + Nucleoside triphosphate (R00331, EC 2.7.4.6). Catalysed by nucleoside-diphosphate kinase: awd (106652460), nmdyn-D6 (106656614); adenylate/nucleoside-diphosphate kinase: 111694540.

## Guanine ribonucleotide biosynthesis, IMP => GDP,GTP (module M00050, complete in this genome)
(1) IMP => Xanthosine 5'-phosphate. IMP + NAD+ + H2O <=> Xanthosine 5'-phosphate + NADH + H+ (R01130, EC 1.1.1.205). Catalysed by IMP dehydrogenase: ras (106660087), 106654507, 106657553.
(2) Xanthosine 5'-phosphate => GMP. ATP + Xanthosine 5'-phosphate + Ammonia <=> AMP + Diphosphate + GMP (R01230, EC 6.3.5.2). Catalysed by GMP synthase (glutamine-hydrolysing): bur (106657219). Alternatively: ATP + Xanthosine 5'-phosphate + L-Glutamine + H2O <=> AMP + Diphosphate + GMP + L-Glutamate (R01231, EC 6.3.5.2). Catalysed by GMP synthase (glutamine-hydrolysing): bur.
(3) GMP <=> GDP. ATP + GMP <=> ADP + GDP (R00332, EC 2.7.4.8). Catalysed by guanylate kinase: 106660159.
(4) GDP <=> GTP. ATP + GDP <=> ADP + GTP (R00330, EC 2.7.4.6). Catalysed by nucleoside-diphosphate kinase: awd, nmdyn-D6; adenylate/nucleoside-diphosphate kinase: 111694540.

## Guanine ribonucleotide degradation, GMP => Urate (module M00959, complete in this genome)
(1) GMP => Guanosine. GMP + H2O <=> Guanosine + Orthophosphate (R01227, EC 3.1.3.5). Catalysed by 5'-nucleotidase: Nt5b; 5'-nucleotidase: 106658938.
(2) Guanosine <=> Guanine. Guanosine + Orthophosphate <=> Guanine + alpha-D-Ribose 1-phosphate (R02147, EC 2.4.2.1). Catalysed by purine-nucleoside phosphorylase: 106653566.
(3) Guanine => Xanthine. Guanine + H2O <=> Xanthine + Ammonia (R01676, EC 3.5.4.3). Catalysed by guanine deaminase: DhpD (106659887).
(4) Xanthine => Urate. Reaction R02103 (ry, 106652199, 106652303, 106650835, 106650936), as in step 7 of module M00958. Alternatively: Reaction R02107 (ry, 106652199, 106652303, 106650835, 106650936), as in step 7 of module M00958.

## Deoxyribonucleotide biosynthesis, ADP/GDP/CDP/UDP => dATP/dGTP/dCTP/dUTP (module M00053, complete in this genome)
(1) ADP => dADP. dADP + Thioredoxin disulfide + H2O <=> Thioredoxin + ADP (R02017, EC 1.17.4.1). Catalysed by ribonucleoside-diphosphate reductase subunit M1: RnrL (106660205); ribonucleoside-diphosphate reductase subunit M2: RnrS (106659627).
(2) dADP <=> dATP. ATP + dADP <=> ADP + dATP (R01137, EC 2.7.4.6). Catalysed by nucleoside-diphosphate kinase: awd, nmdyn-D6; adenylate/nucleoside-diphosphate kinase: 111694540.
(3) New starting compound: GDP => dGDP. dGDP + Thioredoxin disulfide + H2O <=> GDP + Thioredoxin (R02019, EC 1.17.4.1). Catalysed by ribonucleoside-diphosphate reductase subunit M1: RnrL; ribonucleoside-diphosphate reductase subunit M2: RnrS.
(4) dGDP <=> dGTP. ATP + dGDP <=> ADP + dGTP (R01857, EC 2.7.4.6). Catalysed by nucleoside-diphosphate kinase: awd, nmdyn-D6; adenylate/nucleoside-diphosphate kinase: 111694540.
(5) New starting compound: CDP => dCDP. dCDP + Thioredoxin disulfide + H2O <=> Thioredoxin + CDP (R02024, EC 1.17.4.1). Catalysed by ribonucleoside-diphosphate reductase subunit M1: RnrL; ribonucleoside-diphosphate reductase subunit M2: RnrS.
(6) dCDP => dCTP. ATP + dCDP <=> ADP + dCTP (R02326, EC 2.7.4.6). Catalysed by nucleoside-diphosphate kinase: awd, nmdyn-D6; adenylate/nucleoside-diphosphate kinase: 111694540.
(7) New starting compound: UDP => dUDP. dUDP + Thioredoxin disulfide + H2O <=> Thioredoxin + UDP (R02018, EC 1.17.4.1). Catalysed by ribonucleoside-diphosphate reductase subunit M1: RnrL; ribonucleoside-diphosphate reductase subunit M2: RnrS.
(8) dUDP => dUTP. ATP + dUDP <=> ADP + dUTP (R02331, EC 2.7.4.6). Catalysed by nucleoside-diphosphate kinase: awd, nmdyn-D6; adenylate/nucleoside-diphosphate kinase: 111694540.

## Further reactions
D-Ribose 5-phosphate => 5-Phospho-alpha-D-ribose 1-diphosphate. ATP + D-Ribose 5-phosphate <=> AMP + 5-Phospho-alpha-D-ribose 1-diphosphate (R01049, EC 2.7.6.1). Catalysed by ribose-phosphate pyrophosphokinase: Prps (106654835).
1-(5'-Phosphoribosyl)-5-amino-4-imidazolecarboxamide <=> 5-Amino-4-imidazolecarboxyamide. 1-(5'-Phosphoribosyl)-5-amino-4-imidazolecarboxamide + Diphosphate <=> 5-Amino-4-imidazolecarboxyamide + 5-Phospho-alpha-D-ribose 1-diphosphate (R04378, EC 2.4.2.7). Catalysed by adenine phosphoribosyltransferase: Aprt (106650197).
Adenine <=> Deoxyadenosine. Deoxyadenosine + Orthophosphate <=> Adenine + 2-Deoxy-D-ribose 1-phosphate (R02557, EC 2.4.2.1). Catalysed by purine-nucleoside phosphorylase: 106653566.
dAMP <=> dADP. ATP + dAMP <=> ADP + dADP (R01547, EC 2.7.4.3). Catalysed by adenylate kinase: Ak1, Ak2; adenylate kinase: Ak6; adenylate/nucleoside-diphosphate kinase: 111694540.
dAMP <=> Deoxyadenosine. dAMP + H2O <=> Deoxyadenosine + Orthophosphate (R02088, EC 3.1.3.5, 3.1.3.89). Catalysed by 5'-nucleotidase: Nt5b; 5'-deoxynucleotidase: 106652907; 5'-nucleotidase: 106658938.
Deoxyadenosine => Deoxyinosine. Deoxyadenosine + H2O <=> Deoxyinosine + Ammonia (R02556, EC 3.5.4.4). Catalysed by adenosine deaminase CECR1: 106659994, 111693757, 106651428, 106651576, 106659993, 106660105.
Deoxyinosine <=> Hypoxanthine. Deoxyinosine + Orthophosphate <=> Hypoxanthine + 2-Deoxy-D-ribose 1-phosphate (R02748, EC 2.4.2.1). Catalysed by purine-nucleoside phosphorylase: 106653566.
Adenine => 8-Hydroxyadenine. Adenine + NAD+ + H2O <=> 8-Hydroxyadenine + NADH + H+ (R12987, EC 1.17.1.4). Catalysed by xanthine dehydrogenase/oxidase: ry, 106652199, 106652303, 106650835, 106650936.
8-Hydroxyadenine => 2,8-Dihydroxyadenine. 8-Hydroxyadenine + NAD+ + H2O <=> 2,8-Dihydroxyadenine + NADH + H+ (R12988, EC 1.17.1.4). Catalysed by xanthine dehydrogenase/oxidase: ry, 106652199, 106652303, 106650835, 106650936.
8-Hydroxyadenine => 2,8-Dihydroxyadenine. 8-Hydroxyadenine + H2O + Oxygen <=> 2,8-Dihydroxyadenine + Hydrogen peroxide (R12990, EC 1.17.3.2). Catalysed by xanthine dehydrogenase/oxidase: ry, 106652199, 106652303, 106650835, 106650936.
Adenine => 8-Hydroxyadenine. Adenine + H2O + Oxygen <=> 8-Hydroxyadenine + Hydrogen peroxide (R12989, EC 1.17.3.2). Catalysed by xanthine dehydrogenase/oxidase: ry, 106652199, 106652303, 106650835, 106650936.
AMP <=> Adenine. AMP + Diphosphate <=> Adenine + 5-Phospho-alpha-D-ribose 1-diphosphate (R00190, EC 2.4.2.7). Catalysed by adenine phosphoribosyltransferase: Aprt.
Adenosine <=> AMP. ATP + Adenosine <=> ADP + AMP (R00185, EC 2.7.1.20). Catalysed by adenosine kinase: 106655191, Adk2 (106650139).
Adenosine <=> Adenine. Adenosine + Orthophosphate <=> Adenine + alpha-D-Ribose 1-phosphate (R01561, EC 2.4.2.1). Catalysed by purine-nucleoside phosphorylase: 106653566.
Xanthosine 5'-phosphate => Xanthosine. Xanthosine 5'-phosphate + H2O <=> Xanthosine + Orthophosphate (R02719, EC 3.1.3.5). Catalysed by 5'-nucleotidase: Nt5b; 5'-nucleotidase: 106658938.
Xanthosine <=> Xanthine. Xanthosine + Orthophosphate <=> Xanthine + alpha-D-Ribose 1-phosphate (R02297, EC 2.4.2.1). Catalysed by purine-nucleoside phosphorylase: 106653566.
P1,P4-Bis(5'-adenosyl)tetraphosphate => ATP. P1,P4-Bis(5'-adenosyl)tetraphosphate + H2O <=> ATP + AMP (R00184, EC 3.6.1.17). Catalysed by bis(5'-nucleosidyl)-tetraphosphatase: 106654969, Apf (106650894).
ATP => 3',5'-Cyclic AMP. ATP <=> 3',5'-Cyclic AMP + Diphosphate (R00089, EC 4.6.1.1). Catalysed by adenylate cyclase: ACXD (106656474); adenylate cyclase 2: Adcy2 (106651693); adenylate cyclase 3: Ac3 (106659602); adenylate cyclase 8: Adcy8 (106651649); adenylate cyclase 9: Ac13E (106651218); adenylate cyclase 10: 106648695.
3',5'-Cyclic AMP => AMP. 3',5'-Cyclic AMP + H2O <=> AMP (R00191, EC 3.1.4.17, 3.1.4.53). Catalysed by cAMP-specific phosphodiesterase 4: dnc (106652571); calcium/calmodulin-dependent 3',5'-cyclic nucleotide phosphodiesterase: 106656175; cGMP-dependent 3',5'-cyclic phosphodiesterase: 106660212; high affinity cAMP-specific and IBMX-insensitive 3',5'-cyclic phosphodiesterase 8: Pde8 (106659410).
GMP => IMP. IMP + Ammonia + NADP+ <=> GMP + NADPH + H+ (R01134, EC 1.7.1.7). Catalysed by GMP reductase: 106648630.
GDP => GMP. GDP + H2O <=> GMP + Orthophosphate (R00328, EC 3.6.1.6). Catalysed by ectonucleoside triphosphate diphosphohydrolase 5/6: 106654454; soluble calcium-activated nucleotidase 1: 106658784, 106660046.
dGTP => dGMP. dGTP + H2O <=> dGMP + Diphosphate (R01855, EC 3.6.1.-). Catalysed by XTP/dITP diphosphohydrolase: 106648776.
dGMP <=> Deoxyguanosine. dGMP + H2O <=> Deoxyguanosine + Orthophosphate (R01968, EC 3.1.3.5, 3.1.3.89). Catalysed by 5'-nucleotidase: Nt5b; 5'-deoxynucleotidase: 106652907; 5'-nucleotidase: 106658938.
dGMP <=> dGDP. ATP + dGMP <=> ADP + dGDP (R02090, EC 2.7.4.8). Catalysed by guanylate kinase: 106660159.
N6-Succino-2-amino-2'-deoxyadenylate => dZMP. N6-Succino-2-amino-2'-deoxyadenylate <=> dZMP + Fumarate (R12851, EC 4.3.2.2). Catalysed by adenylosuccinate lyase: Adsl.
dZMP => dZDP. dZMP + ATP <=> dZDP + ADP (R12852, EC 2.7.4.8). Catalysed by guanylate kinase: 106660159.
dZDP => dZTP. dZDP + ATP <=> dZTP + ADP (R12853, EC 2.7.4.6). Catalysed by nucleoside-diphosphate kinase: awd, nmdyn-D6.
Deoxyguanosine <=> Guanine. Deoxyguanosine + Orthophosphate <=> Guanine + 2-Deoxy-D-ribose 1-phosphate (R01969, EC 2.4.2.1). Catalysed by purine-nucleoside phosphorylase: 106653566.
Guanosine 3'-diphosphate 5'-triphosphate <=> Guanosine 3',5'-bis(diphosphate). Guanosine 3'-diphosphate 5'-triphosphate + H2O <=> Guanosine 3',5'-bis(diphosphate) + Orthophosphate (R03409, EC 3.6.1.11). Catalysed by exopolyphosphatase: pn (106648999).
Guanosine 3',5'-bis(diphosphate) <=> GDP. Guanosine 3',5'-bis(diphosphate) + H2O <=> GDP + Diphosphate (R00336, EC 3.1.7.2). Catalysed by guanosine-3',5'-bis(diphosphate) 3'-pyrophosphohydrolase: Mesh1 (106653285).
GTP => 3',5'-Cyclic GMP. GTP <=> 3',5'-Cyclic GMP + Diphosphate (R00434, EC 4.6.1.1, 4.6.1.2). Catalysed by adenylate cyclase: ACXD; guanylate cyclase, other: 106651258, 106652970, 106652971, 106650698; adenylate cyclase 2: Adcy2; adenylate cyclase 3: Ac3; adenylate cyclase 8: Adcy8; adenylate cyclase 9: Ac13E; adenylate cyclase 10: 106648695; guanylate cyclase soluble subunit alpha: Gycalpha99B (106650857); guanylate cyclase soluble subunit beta: Gycbeta100B (106650831); guanylate cyclase 2F: 106659156; atrial natriuretic peptide receptor 1: 106648159.
3',5'-Cyclic GMP => GMP. 3',5'-Cyclic GMP + H2O <=> GMP (R01234, EC 3.1.4.17, 3.1.4.35). Catalysed by calcium/calmodulin-dependent 3',5'-cyclic nucleotide phosphodiesterase: 106656175; retinal rod rhodopsin-sensitive cGMP 3',5'-cyclic phosphodiesterase subunit delta: PrBP (106648783); cGMP-specific 3',5'-cyclic phosphodiesterase, invertebrate: Pde6 (106648032); cGMP-dependent 3',5'-cyclic phosphodiesterase: 106660212.
GTP => P1,P4-Bis(5'-guanosyl) tetraphosphate. P1,P4-Bis(5'-guanosyl) tetraphosphate + H2O <=> GTP + GMP (R01232, EC 3.6.1.17). Catalysed by bis(5'-nucleosidyl)-tetraphosphatase: 106654969, Apf.
IDP <=> ITP. ATP + IDP <=> ADP + ITP (R00722, EC 2.7.4.6). Catalysed by nucleoside-diphosphate kinase: awd, nmdyn-D6; adenylate/nucleoside-diphosphate kinase: 111694540.
ITP => IMP. ITP + H2O <=> IMP + Diphosphate (R00720, EC 3.6.1.66). Catalysed by XTP/dITP diphosphohydrolase: 106648776.
IDP => IMP. IDP + H2O <=> IMP + Orthophosphate (R00961, EC 3.6.1.6). Catalysed by ectonucleoside triphosphate diphosphohydrolase 5/6: 106654454; soluble calcium-activated nucleotidase 1: 106658784, 106660046.
ADP-ribose => D-Ribose 5-phosphate. ADP-ribose + H2O <=> AMP + D-Ribose 5-phosphate (R01054, EC 3.6.1.13). Catalysed by ADP-ribose diphosphatase: 106659357.
alpha-D-Ribose 1-phosphate <=> D-Ribose 5-phosphate (R01057, EC 5.4.2.2, 5.4.2.7). Catalysed by phosphoglucomutase: Pgm1 (106658747); phosphoglucomutase / phosphopentomutase: Pgm2a (106660371).
P1,P4-Bis(5'-xanthosyl) tetraphosphate => XTP. P1,P4-Bis(5'-xanthosyl) tetraphosphate + H2O <=> XTP + Xanthosine 5'-phosphate (R02805, EC 3.6.1.17). Catalysed by bis(5'-nucleosidyl)-tetraphosphatase: 106654969, Apf.
XTP => Xanthosine 5'-phosphate. XTP + H2O <=> Xanthosine 5'-phosphate + Diphosphate (R02720, EC 3.6.1.66). Catalysed by XTP/dITP diphosphohydrolase: 106648776.
dIDP <=> dITP. ATP + dIDP <=> ADP + dITP (R03530, EC 2.7.4.6). Catalysed by nucleoside-diphosphate kinase: awd, nmdyn-D6; adenylate/nucleoside-diphosphate kinase: 111694540.
dITP => 2'-Deoxyinosine 5'-phosphate. dITP + H2O <=> 2'-Deoxyinosine 5'-phosphate + Diphosphate (R03531, EC 3.6.1.66). Catalysed by XTP/dITP diphosphohydrolase: 106648776.
Sulfate => Adenylyl sulfate. ATP + Sulfate <=> Diphosphate + Adenylyl sulfate (R00529, EC 2.7.7.4). Catalysed by 3'-phosphoadenosine 5'-phosphosulfate synthase: 106651894.
Adenylyl sulfate => 3'-Phosphoadenylyl sulfate. ATP + Adenylyl sulfate <=> ADP + 3'-Phosphoadenylyl sulfate (R00509, EC 2.7.1.25). Catalysed by 3'-phosphoadenosine 5'-phosphosulfate synthase: 106651894.

## Modules complete in this genome
De novo purine biosynthesis, PRPP + glutamine => IMP (M00048)
Adenine ribonucleotide biosynthesis, IMP => ADP,ATP (M00049)
Guanine ribonucleotide biosynthesis, IMP => GDP,GTP (M00050)
Deoxyribonucleotide biosynthesis, ADP/GDP/CDP/UDP => dATP/dGTP/dCTP/dUTP (M00053)
PRPP biosynthesis, ribose-5P => PRPP (M00005)
Purine degradation, xanthine => urea (M00546)
Guanine ribonucleotide degradation, GMP => Urate (M00959)
Adenine ribonucleotide degradation, AMP => Urate (M00958)
